Protein neddylation in Fusarium zealandicum

Class: Protein modification. Proteins placed by automatic annotation (unreviewed entries).

Other members. Genes: FZEAL_9716 (A0A8H4U8P7), FZEAL_3051 (A0A8H4UPG5)
